Path2Models BMID000000142066: Lysine biosynthesis
Organism: Naumovozyma dairenensis (strain ATCC 10597 / BCRC 20456 / CBS 421 / NBRC 0211 / NRRL Y-12639)
13 reactions and 11 genes.
The model assigns no subsystems; reactions are grouped by the KEGG pathway of their KEGG reaction, so a group may be only a fragment of its pathway. Arrows are two-way because the pipeline did not curate directions.

- ATP + L-aspartate(1-) <-> 4-phosphonato-L-aspartic acid(2-) + ADP in the intracellular. ATP:L-aspartate 4-phosphotransferase (EC 2.7.2.4), encoded by HOM3.
- H(+) + 4-phosphonato-L-aspartic acid(2-) + NADPH <-> L-aspartate 4-semialdehyde + NADP(+) + phosphate in the intracellular. L-Aspartate-4-semialdehyde:NADP+ oxidoreductase (phosphorylating) (EC 1.2.1.11), encoded by HOM2.
- H(+) + NADH(2-) + L-aspartate 4-semialdehyde <-> L-homoserine zwitterion + NAD(+) in the intracellular. L-Homoserine:NAD+ oxidoreductase (EC 1.1.1.3), encoded by HOM6.
- H(+) + L-aspartate 4-semialdehyde + NADPH <-> L-homoserine zwitterion + NADP(+) in the intracellular. L-homoserine:NADP+ oxidoreductase (EC 1.1.1.3), encoded by HOM6.
- H2O + L-saccharopine + NADP(+) <-> H(+) + allysine zwitterion + NADPH + L-glutamate in the intracellular. N6-(L-1,3-Dicarboxypropyl)-L-lysine:NADP+ oxidoreductase (EC 1.5.1.10, 1.5.1.9), encoded by LYS9.
- H(+) + alpha-Aminoadipoyl-S-acyl enzyme + NADPH <-> allysine zwitterion + NADP(+) + Holo-Lys2 in the intracellular. L-2-Aminoadipate-6-semialdehyde:NAD(P)+ 6-oxidoreductase (EC 1.2.1.31), encoded by LYS2.
- L-Aminoadipate_adenylate + Holo-Lys2 <-> H(+) + AMP + alpha-Aminoadipoyl-S-acyl enzyme in the intracellular. L-2-Aminoadipate-6-semialdehyde:NAD(P)+ 6-oxidoreductase (EC 1.2.1.31), encoded by LYS2.
- 2-oxoglutarate + L-2-aminoadipate <-> 2-oxoadipate(2-) + L-glutamate in the intracellular. L-2-aminoadipate:2-oxoglutarate aminotransferase (EC 2.6.1.39), encoded by ARO8.
- H2O + L-saccharopine + NAD(+) <-> H(+) + NADH(2-) + 2-oxoglutarate + L-lysinium(1+) in the intracellular. N6-(L-1,3-Dicarboxypropyl)-L-lysine:NAD+ oxidoreductase (L-lysine-forming) (EC 1.5.1.7), encoded by RIB2.
- H2O + 2-oxoglutarate + acetyl-CoA(4-) <-> H(+) + (2R)-homocitrate + CoA in the intracellular. acetyl-CoA:2-oxoglutarate C-acetyltransferase (thioester-hydrolysing, carboxymethyl forming) (EC 2.3.3.14, 4.1.3.21), encoded by LYS21.
- H2O + but-1-ene-1,2,4-tricarboxylate <-> (2R)-homocitrate in the intracellular. 2-Hydroxybutane-1,2,4-tricarboxylate hydro-lyase (EC 4.2.1.114, 4.2.1.36, 4.2.1.79), encoded by ACO1 or ACO2.
- H(+) + L-2-aminoadipate + ATP <-> diphosphate(3-) + L-Aminoadipate_adenylate in the intracellular. L-2-aminoadipate-6-semialdehyde:NAD(P)+ 6-oxidoreductase (EC 1.2.1.31), encoded by LYS2.
- H2O + but-1-ene-1,2,4-tricarboxylate <-> (1R,2S)-homoisocitrate in the intracellular. Homoisocitrate hydro-lyase (EC 4.2.1.114, 4.2.1.36), encoded by LYS4.